Organism: Zea mays
Source: MapMan bin assignment (PLAZA 5.0)

Genes assigned to this bin (2):
- LOC100193969 (sirohydrochlorin ferrochelatase)
- LOC103646014 (sirohydrochlorin ferrochelatase, chloroplastic)

MapMan bin: Coenzyme metabolism > tetrapyrrol biosynthesis > siroheme biosynthesis > sirohydrochlorin ferrochelatase
Identifier: 7.12.3.2
Parent bin: Coenzyme metabolism > tetrapyrrol biosynthesis > siroheme biosynthesis
